Organism: Zea mays Oh43
Source: MaizeGDB_E2P2_Oh43 E2P2 pathway table (computationally predicted pathway/genome database)

Steps:
1. (2E,6E)-farnesyl diphosphate + H2O => (3S,6E)-nerolidol + diphosphate (EC 4.2.3.48)
   enzyme: (3S,6E)-nerolidol synthase, encoded by Zm00039ab213190, Zm00039ab213230, Zm00039ab213240, Zm00039ab234940, Zm00039ab234960
2. H+ + (3S,6E)-nerolidol + NADPH + dioxygen => (3E)-4,8-dimethylnona-1,3,7-triene + but-1-en-3-one + NADP+ + 2 H2O (EC 1.14.13)
   no enzyme is linked to this step in the database
3. (2E,6E)-farnesyl diphosphate + H2O => (3R,6E)-nerolidol + diphosphate (EC 4.2.3.49)
   no enzyme is linked to this step in the database
4. H+ + (3R,6E)-nerolidol + NADPH + dioxygen => (3E)-4,8-dimethylnona-1,3,7-triene + but-1-en-3-one + NADP+ + 2 H2O (EC 1.14.13)
   no enzyme is linked to this step in the database

Genes (5): Zm00039ab213190, Zm00039ab213230, Zm00039ab213240, Zm00039ab234940, Zm00039ab234960

Pathway name: (3E)-4,8-dimethylnona-1,3,7-triene biosynthesis I

Identifier: PWY-5434
Synonyms: nerolidol biosynthesis; 4,8-dimethyl-1,3(E),7-nonatriene biosynthesis; DMNT biosynthesis
Pathway class: (3E)-4,8-dimethylnona-1,3,7-triene biosynthesis
Linked pathways: (2E,6E)-farnesyl diphosphate -> trans, trans-farnesyl diphosphate biosynthesis
Evidence in the reference record: experimental
References: PMID 12481088, 10805454, 16580034, 10482672, 11607499, 15796607

Summary (from the reference record of this pathway):
General Background The two acyclic homoterpenes (3E)-4,8-dimethylnona-1,3,7-triene (DMNT) and 4,8,12-trimethyl-1,3,7,11-tridecatetraene (TMTT) are widespread constituents of flower fragrances. These homoterpenes are released from the foliage of many plant species following herbivore damage. These compounds are part of the arsenal used in plant tritrophic 'indirect defense', which uses the volatile compounds to attract predators of the herbivores and help them locate their prey so that they do less damage to the host plants [PMID 10517823, 16723271]. It has been suggested that DMNT might be stored as a β-glucoside of its sesquiterpenoid precursor (3S,6E)-nerolidol and is cleaved by a β-glucosidase contained in the regurgitant of the feeding insect. DMNT would then be generated by an oxidative degradation as exemplified in this pathway. Synthesis of sesquiterpenes occurs in the cytosol, however, several studies have shown that the isoprene units of DMNT originate both from the cytosolic mevalonate pathway I and the plastidic methylerythritol phosphate pathway [PMID 15796607, 16580034]. About This Pathway The FPP isoprenoid precursor to this pathway is first acted on by a terpene synthase to form nerolidol. Two different enantiomers may be formed. Different plant species have been observed to contain one or both of these enantiomers (see refs in ) and plant enzymes that produce both the R-enantiomer [PMID 12481088] and the S-enantiomer [PMID 10805454, 10482672] have been experimentally identified. The next step in the pathway is an oxidative degradation. This was long hypothesized to occur through the activity of a cytochrome p450 monooxygenase, but experimental proof was lacking until an Arabidopsis p450 enzyme, CYP82G1, was discovered that can catalyze the formation of DMNT from (3S,6E)-nerolidol when expressed in yeast [PMID 21088219]. CYP82G1 is unlikely to perform this function in planta because Arabidopsis thaliana col does not appear to have a nerolidol synthase. However, several potential orthologs of this enzyme in DMNT-producing species may be good candidates to test for DMNT synthase activty. For example, poplar produces DMNT [PMID 14756770] and has a member of the CYP82 family of enzymes, CYP82L2 with 53% amino acid identity to CYP82G1[PMID 21088219]. Although CYP82G1 acted on the (3S,6E)-nerolidol and a number of other plant species, such as Phaseolus lunatus (lima bean), exclusively act on the S-enantiomer, a broad survey of plants revealed that there are examples of species where both enantiomers can be used. And a direct test revealed that the R-enantiomer can be taken up and used by maize to produce DMNT [PMID 12481088]. Although there is now firm evidence that a cytochrome p450 enzyme can catalyze the formation of DMNT the exact mechanism of enzyme action is still being investigated. For instance, it is possible that CYP82G1 may promote the direct transformation of (3S,6E)-nerolidol to DMNT with the concomittant release of but-1-en-3-one as depicted in this pathway diagram. However, this reaction is labeled a "hypothetical" because this has not been experimentally verified. Interestingly, the formation of but-1-en-3-one has not been detected in reactions using an analogous compound TMTT when CYP82G1 is expressed in yeast (see TMTT biosynthesis)[PMID 21088219]. The authors state that but-1-en-3-one may not be detected because of its high chemical reactivity. However, it is also possible that a two-step conversion may occur that includes the formation of intermediate C-13 compound (E)-geranylacetone. This compound has been detected to exist in numerous plant species such as apple and Eucalyptus falcata [PMID 20860027, 20658674]. Several researchers have examined this (3S,6E)-nerolidol to DMNT chemical conversion in different plants ( and see refs in [PMID 21088219]), but further work will be required to clarify the exact manner in which the final step of this pathway is executed.
